EMBL GEMs Streptomyces caatingaensis CMAA 1322, a genome-scale metabolic model of Streptomyces caatingaensis CMAA 1322: subsystems with one or two reactions
The model file names no subsystems; reactions are grouped by the subsystem or pathway that their identifiers have in BiGG, VMH, KEGG or MetaCyc, so a group may be only a fragment of its pathway.

Benzoate degradation
1. 3-oxoadipyl-CoA thiolase, EC 2.3.1.174
   CoA + 3-Oxoadipyl-CoA → Acetyl-CoA + Succinyl-CoA  (cytosol)
   Genes: WP_049714048.1

Urea cycle and metabolism of amino groups
1. 4-Aminobutyraldehyde:NAD+ oxidoreductase, EC 1.2.1.3
   4-Aminobutanal + H2O + NADP+ → 4-Aminobutanoate + 2 H+ + NADPH  (cytosol)
   Genes: WP_049718489.1

Aromatic Compounds Degradation, B Ketoadipate pathway
1. 4 hydroxybenzoate NADPHoxygen oxidoreductase  3 hydroxylating, EC 1.14.13.33
   4-Hydroxybenzoate + H+ + NADPH + O2 → H2O + NADP+ + 3,4-Dihydroxybenzoate  (cytosol)
   Genes: WP_049714047.1

Aminosugars metabolism
1. Phosphoacetylglucosamine mutase, EC 5.4.2.3
   N-Acetyl-D-glucosamine 6-phosphate ⇌ N-Acetyl-D-glucosamine 1-phosphate  (cytosol)
   Genes: WP_049718697.1

Nucleotide Metabolism
1. Adenylate kinase (Inorganic triphosphate), EC 2.7.4.3
   AMP + Inorganic triphosphate ⇌ ADP + Diphosphate  (cytosol)
   Genes: WP_049718680.1
2. CTP synthase  NH3, EC 6.3.4.2
   ATP + Ammonium + UTP → ADP + CTP + 2 H+ + Phosphate  (cytosol)
   Genes: WP_049717310.1 or WP_049718165.1

Nucleotides
1. Adenylate kinase (d form)
   DAMP + DATP ⇌ 2 DADP  (cytosol)
   Genes: WP_049718680.1
2. Sulfate adenylyltransferase, EC 2.7.7.4
   ATP + H+ + Sulfate → Adenosine 5'-phosphosulfate + Diphosphate  (cytosol)
   Genes: WP_049714078.1 and WP_049714079.1

Purine synthesis
1. Adenosine kinase
   Adenosine + GTP → AMP + GDP + H+  (cytosol)
   Genes: WP_049715515.1
2. Adenosine kinase
   Adenosine + DGTP → AMP + DGDP + H+  (cytosol)
   Genes: WP_049715515.1

Transport of unknown mechanism
1. Acetamide transport, extracellular
   Acetamide [extracellular space] ⇌ Acetamide [cytosol]

Coenzymes and prosthetic groups
1. 4 amino 5 hydroxymethyl 2 methylpyrimidine synthetase
   5-amino-1-(5-phospho-D-ribosyl)imidazole + H2O → 4-Amino-5-hydroxymethyl-2-methylpyrimidine + Glycolaldehyde + 0.5 O2 + Phosphate  (cytosol)
   Genes: WP_049719028.1
2. Biotin synthase, EC 2.8.1.6
   Dethiobiotin + 2 Sulfur → Biotin + H+ + Hydrogen sulfide  (cytosol)
   Genes: WP_049714620.1

IMP Biosynthesis
1. Phosphoribosylaminoimidazole carboxylase, EC 4.1.1.21
   5-amino-1-(5-phospho-D-ribosyl)imidazole + CO2 ⇌ 5-amino-1-(5-phospho-D-ribosyl)imidazole-4-carboxylate + H+  (cytosol)
   Genes: (WP_049713837.1 and WP_049713867.1) or (WP_049713866.1 and WP_049713867.1)

Purine metabolism
1. Allantoin transport in via proton symport
   Allantoin [extracellular space] + H+ [extracellular space] ⇌ Allantoin [cytosol] + H+ [cytosol]
2. Nucleoside diphosphate kinase  ATPIDP, EC 2.7.4.6
   ATP + IDP → ADP + ITP  (cytosol)
   Genes: WP_049719487.1

Ubiquinone Biosynthesis
1. S-adenosylmethione:2-demthylmenaquinone methyltransferase (menaquinone 8)
   2-Demethylmenaquinone 8 + S-Adenosyl-L-methionine + H+ → S-Adenosyl-L-homocysteine + Menaquinol 8  (cytosol)
   Genes: WP_049718575.1

beta-Alanine metabolism
1. B alanine pyruvate aminotransferase, EC 2.6.1.18
   Beta-Alanine + Pyruvate ⇌ L-Alanine + Malonate semialdehyde  (cytosol)

Glycine, serine and threonine metabolism
1. Betaine-aldehyde dehydrogenase, EC 1.2.1.8
   Betaine aldehyde + H2O + NAD+ → Glycine betaine + 2 H+ + NADH  (cytosol)
   Genes: WP_049716590.1
2. Glycine-cleavage complex, EC 1.4.4.2
   Glycine + H+ + Lipoylprotein → CO2 + S Aminomethyldihydrolipoylprotein  (cytosol)
   Genes: WP_049715996.1

Aromatic Compound degradation
1. Benzaldehyde dehydrogenase, EC 1.2.1.29
   H2O + NAD+ + Benzaldehyde → 2 H+ + NADH + Benzoate  (cytosol)
   Genes: WP_049717424.1 or WP_078871038.1
2. VNDH 2, EC 1.2.1.64
   H2O + NAD+ + 4-Hydroxybenzaldehyde → 4-Hydroxybenzoate + 2 H+ + NADH  (cytosol)
   Genes: WP_049717424.1

Secondary transporters
1. 2-dehydro-3-deoxy-D-gluconate transport via proton symport, reversible
   2-Dehydro-3-deoxy-D-gluconate [extracellular space] + H+ [extracellular space] ⇌ 2-Dehydro-3-deoxy-D-gluconate [cytosol] + H+ [cytosol]
2. D sorbitol transport in via proton symport
   H+ [extracellular space] + D-Sorbitol [extracellular space] → H+ [cytosol] + D-Sorbitol [cytosol]

Folate biosynthesis
1. Dihydroneopterin aldolase
   Dihydroneopterin → Glycolaldehyde + 2 Amino 4 hydroxy 6 hydroxymethyl 7 8 dihydropteridine  (cytosol)

UTP/CTP de novo Synthesis
1. DHORD3, EC 1.3.3.1
   (S)-Dihydroorotate + Menaquinone 6 ⇌ Orotate + Menaquinol 6  (cytosol)
   Genes: WP_049718417.1

Methane metabolism
1. Formate dehydrogenase, EC 1.2.1.2
   Formate + NAD+ → CO2 + NADH  (cytosol)
   Genes: WP_049714334.1 and WP_049715388.1

Iron uptake and metabolism
1. Flavodoxin reductase (NADPH)
   2 Flavodoxin semi oxidized + NADPH → 2 Flavodoxin reduced + H+ + NADP+  (cytosol)

Respiratory chain
1. FRDO, EC 1.18.1.2
   NADP+ + Reduced ferredoxin ⇌ H+ + NADPH + Oxidized ferredoxin  (cytosol)
   Genes: WP_049714892.1 and WP_049714893.1

One carbon pool by folate
1. Glycine cleavage complex, EC 2.1.2.10
   5,6,7,8-Tetrahydrofolate + S Aminomethyldihydrolipoylprotein → 5,10-Methylenetetrahydrofolate + Ammonium + Dihydrolipolprotein  (cytosol)
   Genes: WP_049717285.1 or (WP_049717284.1 and WP_049717285.1)

Terpenoid backbone biosynthesis
1. Hydroxymethylglutaryl-CoA lyase, EC 4.1.3.4
   Hydroxymethylglutaryl CoA → Acetoacetate + Acetyl-CoA  (cytosol)
   Genes: WP_049719382.1

Channel-type facilitator
1. Potassium transport out via proton antiport
   Potassium [cytosol] + H+ [extracellular space] → H+ [cytosol] + Potassium [extracellular space]
   Genes: WP_049714825.1
2. Nitrite transport, extracellular
   Nitrite [cytosol] → Nitrite [extracellular space]
   Genes: WP_049714869.1

Inositol phosphate metabolism
1. Myo Inositol 1 phosphate synthase, EC 5.5.1.4
   D-Glucose 6-phosphate → 1D-myo-Inositol 1-phosphate  (cytosol)
   Genes: WP_049719059.1

1 2 Propanediol Catabolism
1. Methylmalonate-semialdehyde dehydrogenase (propanol), EC 1.2.1.87
   CoA + NAD+ + Propanal ⇌ H+ + NADH + Propanoyl-CoA  (cytosol)
   Genes: WP_049715135.1

Inositol Metabolism
1. Methylmalonate-semialdehyde dehydrogenase (malonic semialdehyde), EC 1.2.1.27
   CoA + Malonate semialdehyde + NAD+ → Acetyl-CoA + CO2 + NADH  (cytosol)
   Genes: WP_049715135.1 or WP_049717873.1

Sugar Metabolism
1. MOTS
   Maltoheptaose → Maltooligosyltrehalose  (cytosol)
   Genes: WP_049714069.1
2. MOTH
   H2O + Maltooligosyltrehalose → Maltopentaose + Trehalose  (cytosol)
   Genes: WP_049714064.1

NAD Metabolism
1. Nicotinate-mononucleotide adenylyltransferase, EC 6.3.5.1
   ATP + Deamino-NAD+ + L-Glutamine + H2O → AMP + L-Glutamate + H+ + NAD+ + Diphosphate  (cytosol)
   Genes: WP_049715189.1 or WP_049715599.1
2. Nicotinamide ribonucleotide phosphohydrolase, EC 3.1.3.5
   H2O + NMN → Phosphate + N Ribosylnicotinamide C11H15N2O5  (cytosol)

Nicotinate and nicotinamide metabolism
1. NAPRTase, EC 2.4.2.11
   H+ + Nicotinate + 5-Phospho-alpha-D-ribose 1-diphosphate → Nicotinate D-ribonucleotide + Diphosphate  (cytosol)
   Genes: WP_049719313.1

Other
1. Ammomnium proton dissociation
   H+ + Ammonia ⇌ Ammonium  (cytosol)
   Genes: none (spontaneous)

Biomass and maintenance functions
1. Nucleoside-triphosphatase (ATP), EC 3.6.4.9
   ATP + H2O → ADP + H+ + Phosphate  (cytosol)
   Genes: WP_049714084.1 or WP_049716861.1 or WP_049717751.1 or WP_049718260.1 or WP_049719178.1
2. ATP maintenance requirement, EC 3.6.1.15, 3.6.1.3, 3.6.1.5
   ATP + H2O → ADP + H+ + Phosphate  (cytosol)
   Genes: none (spontaneous)

Nitrite metabolism
1. NTRARz
   Nitrate + Reduced thioredoxin → H2O + Nitrite + Oxidized thioredoxin  (cytosol)
   Genes: WP_049716720.1

Glutathione metabolism
1. 5-Oxoproline amidohydrolase (ATP-hydrolysing) (ir), EC 3.5.2.9
   ATP + 2 H2O + 5-Oxoproline → ADP + L-Glutamate + H+ + Phosphate  (cytosol)
   Genes: WP_049715230.1

Gluconeogenesis
1. Pyruvate dehydrogenase (lipoamide), EC 1.2.4.1
   H+ + Pyruvate + Lipoamide → CO2 + S-Acetyldihydrolipoamide  (cytosol)
   Genes: WP_049719112.1 and WP_049719124.1
2. Pyruvate dehydrogenase (dihydrolipoamide) reversible, EC 2.3.1.12
   CoA + S-Acetyldihydrolipoamide ⇌ Acetyl-CoA + Dihydrolipoamide  (cytosol)

Respiration
1. Polyphosphate kinase
   ATP + Diphosphate → ADP + Inorganic triphosphate  (cytosol)
   Genes: WP_049715229.1 or WP_049716440.1
2. Polyphosphate kinase
   ATP + Phosphate → ADP + Diphosphate  (cytosol)
   Genes: WP_049715229.1

CoA Biosynthesis
1. 4'-Phosphopantothenate:L-cysteine ligase, EC 6.3.2.5
   D-4'-Phosphopantothenate + ATP + L-Cysteine → N-((R)-4-Phosphopantothenoyl)-L-cysteine + AMP + H+ + Diphosphate  (cytosol)
   Genes: WP_049718422.1

Vitamin B6 metabolism
1. Pyridoxine oxidase, EC 1.4.3.5
   O2 + Pyridoxine → Hydrogen peroxide + Pyridoxal  (cytosol)
   Genes: WP_049714289.1 or WP_049716993.1

Pyridoxine Metabolism
1. Pyridoxal oxidase, EC 1.4.3.5
   2 Hydrogen peroxide + Pyridoxamine → 2 H2O + Ammonium + 0.5 O2 + Pyridoxal  (cytosol)
   Genes: WP_049714289.1 or WP_049716993.1

Alternate Carbon source
1. Raffinose hydrolase, EC 3.2.1.26
   H2O + Raffinose → D-Fructose + Melibiose  (periplasm)

Cofactor Metabolism
1. SHCHF2
   Fe2+ + Sirohydrochlorin 2 → 2 H+ + Siroheme  (cytosol)
   Genes: WP_049718359.1

Alanine, aspartate and glutamate metabolism
1. Serine-pyruvate aminotransferase, EC 2.6.1.51
   Pyruvate + L-Serine ⇌ L-Alanine + Hydroxypyruvate  (cytosol)
   Genes: WP_078871620.1

Oxidoreduction of electron transfer metabolites
1. Succinyl-coA reductase (NADPH), EC 1.2.1.76
   H+ + NADPH + Succinyl-CoA ⇌ CoA + NADP+ + Succinic semialdehyde  (cytosol)
   Genes: WP_049717424.1

Cofactor and Prosthetic Group Metabolism
1. Hydrogen peroxide reductase (thioredoxin), EC 1.11.1.16
   Hydrogen peroxide + Reduced thioredoxin → 2 H2O + Oxidized thioredoxin  (cytosol)
   Genes: (WP_049714786.1 and WP_049716720.1) or (WP_049715732.1 and WP_049719329.1) or (WP_049717229.1 and WP_049719329.1) or (WP_049719067.1 and WP_049719329.1)

Tryptophan metabolism
1. Tryptophan transaminase, EC 2.6.1.27
   2-Oxoglutarate + L-Tryptophan ⇌ L-Glutamate + Indolepyruvate  (cytosol)
   Genes: WP_049714321.1 or WP_049717290.1 or WP_049718307.1 or WP_049718513.1

Aminosugar metabolism
1. UDP-N-acetyl-D-glucosamine 2-epimerase (Hydrolysis), EC 5.1.3.7
   H2O + UDP-N-acetyl-D-glucosamine → N-Acetyl-D-mannosamine + H+ + UDP  (cytosol)
   Genes: WP_049715410.1 or WP_049719482.1

UREA CYCLE
1. Urease, EC 3.5.1.5
   2 H+ + H2O + Urea → CO2 + 2 Ammonium  (cytosol)
   Genes: WP_049714628.1 and WP_049714629.1 and WP_049715022.1